One subsystem of EMBL GEMs Mucilaginibacter pedocola TBZ30, a genome-scale metabolic model of Mucilaginibacter pedocola TBZ30: 48 reactions and 22 genes.
The model file names no subsystems; reactions are grouped by the subsystem or pathway that their identifiers have in BiGG, VMH, KEGG or MetaCyc, so a group may be only a fragment of its pathway.

1. KDO(2)-lipid IV A transport via ABC system (periplasm to extracellular)
   ATP [cytosol] + H2O [cytosol] + KDO(2)-lipid IV(A) [periplasm] → ADP [cytosol] + H+ [cytosol] + Phosphate [cytosol] + KDO(2)-lipid IV(A) [extracellular space]

2. 3-deoxy -D-manno-octulosonic -acid 8-phosphate synthase, EC 2.5.1.55
   D-Arabinose 5-phosphate + H2O + Phosphoenolpyruvate → 3-Deoxy-D-manno-octulosonate 8-phosphate + Phosphate  (cytosol)
   Genes: WP_078349873.1

3. 3-deoxy-manno-octulosonate-8-phosphatase, EC 3.1.3.45
   H2O + 3-Deoxy-D-manno-octulosonate 8-phosphate → 3-Deoxy-D-manno-2-octulosonate + Phosphate  (cytosol)
   Genes: WP_078346882.1

4. 3-deoxy-manno-octulosonate cytidylyltransferase, EC 2.7.7.38
   CTP + 3-Deoxy-D-manno-2-octulosonate → CMP-3-deoxy-D-manno-octulosonate + Diphosphate  (cytosol)
   Genes: WP_078348566.1 or WP_078349872.1

5. 3-deoxy-D-manno-octulosonic acid transferase, EC 2.4.99.12
   CMP-3-deoxy-D-manno-octulosonate + 2,3,2'3'-Tetrakis(beta-hydroxymyristoyl)-D-glucosaminyl-1,6-beta-D-glucosamine 1,4'-bisphosphate → CMP + H+ + KDO-lipid IV(A)  (cytosol)
   Genes: WP_078349567.1

6. 3-deoxy-D-manno-octulosonic acid transferase, EC 2.4.99.13
   CMP-3-deoxy-D-manno-octulosonate + KDO-lipid IV(A) → CMP + H+ + KDO(2)-lipid IV(A)  (cytosol)
   Genes: WP_078349567.1

7. Endotoxin Synthesis (lauroyl transferase), EC 2.3.1.241
   Dodecanoyl-ACP (n-C12:0ACP) + KDO(2)-lipid IV(A) → Acyl carrier protein + KDO(2)-lipid IV(A) with laurate  (cytosol)

8. UDP-N-acetylglucosamine acyltransferase, EC 2.3.1.129
   (R)-3-Hydroxytetradecanoyl-[acyl-carrier protein] + UDP-N-acetyl-D-glucosamine ⇌ Acyl carrier protein + UDP-3-O-(3-hydroxytetradecanoyl)-N-acetylglucosamine  (cytosol)
   Genes: WP_078346562.1

9. UDP-3-O-acetylglucosamine deacetylase, EC 3.5.1.108
   H2O + UDP-3-O-(3-hydroxytetradecanoyl)-N-acetylglucosamine → Acetate + UDP-3-O-(3-hydroxytetradecanoyl)-D-glucosamine  (cytosol)
   Genes: WP_078346563.1

10. UDP-3-O-(3-hydroxymyristoyl)glucosamine acyltransferase, EC 2.3.1.191
   (R)-3-Hydroxytetradecanoyl-[acyl-carrier protein] + UDP-3-O-(3-hydroxytetradecanoyl)-D-glucosamine → Acyl carrier protein + H+ + UDP-2,3-bis(3-hydroxytetradecanoyl)glucosamine  (cytosol)
   Genes: WP_078346564.1

11. Lipid A disaccaride synthase, EC 2.4.1.182
   2,3-Bis(3-hydroxytetradecanoyl)-beta-D-glucosaminyl 1-phosphate + UDP-2,3-bis(3-hydroxytetradecanoyl)glucosamine → H+ + Lipid A Disaccharide + UDP  (cytosol)
   Genes: WP_078348006.1

12. Tetraacyldisaccharide 4'kinase, EC 2.7.1.130
   ATP + Lipid A Disaccharide → ADP + H+ + 2,3,2'3'-Tetrakis(beta-hydroxymyristoyl)-D-glucosaminyl-1,6-beta-D-glucosamine 1,4'-bisphosphate  (cytosol)
   Genes: WP_078349910.1

13. UDP-sugar hydrolase, EC 3.6.1.54
   H2O + UDP-2,3-bis(3-hydroxytetradecanoyl)glucosamine → 2 H+ + 2,3-Bis(3-hydroxytetradecanoyl)-beta-D-glucosaminyl 1-phosphate + UMP  (cytosol)
   Genes: WP_078349145.1

14. Endotoxin Synthesis (myristoyl transferase), EC 2.3.1.243
   KDO(2)-lipid IV(A) with laurate + Myristoyl-ACP (n-C14:0ACP) → Acyl carrier protein + KDO(2)-lipid (A)  (cytosol)

15. Heptosyltransferase I (LPS core synthesis), EC 2.4
   ADP-L-glycero-D-manno-heptose + KDO(2)-lipid (A) → ADP + H+ + Heptosyl-kdo2-lipidA  (cytosol)
   Genes: WP_078351301.1

16. Heptosyltransferase II (LPS core synthesis), EC 2
   ADP-L-glycero-D-manno-heptose + Heptosyl-kdo2-lipidA → ADP + H+ + Heptosyl-heptosyl-kdo2-lipidA  (cytosol)
   Genes: WP_078350944.1 or WP_078351301.1

17. LPS heptose kinase I (LPS core synthesis)
   ATP + Heptosyl-heptosyl-kdo2-lipidA → ADP + H+ + Phospho-heptosyl-heptosyl-kdo2-lipidA  (cytosol)

18. Heptosyltransferase III (LPS core synthesis)
   ADP-L-glycero-D-manno-heptose + Phospho-heptosyl-heptosyl-kdo2-lipidA → ADP + H+ + Heptosyl-phospho-heptosyl-heptosyl-kdo2-lipidA  (cytosol)
   Genes: WP_078351301.1

19. LPS heptose kinase II (LPS core synthesis)
   ATP + Heptosyl-phospho-heptosyl-heptosyl-kdo2-lipidA → ADP + H+ + Phospho-heptosyl-phospho-heptosyl-heptosyl-kdo2-lipidA  (cytosol)

20. 3-deoxy-D-manno-octulosonic acid transferase III (LPS core biosynthesis)
   CMP-3-deoxy-D-manno-octulosonate + Phospho-heptosyl-phospho-heptosyl-heptosyl-kdo2-lipidA → CMP + H+ + Kdo-phospho-heptosyl-phospho-heptosyl-heptosyl-kdo2-lipidA  (cytosol)

21. Rhamnosyltransferase I (LPS core biosynthesis)
   DTDP-L-rhamnose + Kdo-phospho-heptosyl-phospho-heptosyl-heptosyl-kdo2-lipidA → DTDP + H+ + Inner core oligosaccharide lipid A (E coli)  (cytosol)

22. Glucosyltransferase I (LPS core synthesis)
   Inner core oligosaccharide lipid A (E coli) + UDPglucose → Glucosyl-inner core oligosaccharide lipid A + H+ + UDP  (cytosol)

23. Galactosyltransferase I (LPS core synthesis)
   Glucosyl-inner core oligosaccharide lipid A + UDPglucose → Galactosyl-glucosyl-inner core oligosaccharide lipid A + H+ + UDP  (cytosol)

24. Glucosyltransferase II (LPS core synthesis)
   Galactosyl-glucosyl-inner core oligosaccharide lipid A + UDPglucose → Glucosyl-galactosyl-glucosyl-inner core oligosaccharide lipid A + H+ + UDP  (cytosol)

25. Glucosyltransferase III (LPS core synthesis)
   Glucosyl-galactosyl-glucosyl-inner core oligosaccharide lipid A + UDPglucose → Glucosyl-glucosyl-galactosyl-glucosyl-inner core oligosaccharide lipid A + H+ + UDP  (cytosol)

26. Heptosyltransferase IV (LPS core synthesis), EC 2.4.1.56
   ADP-L-glycero-D-manno-heptose + Glucosyl-glucosyl-galactosyl-glucosyl-inner core oligosaccharide lipid A → ADP + Core oligosaccharide lipid A + H+  (cytosol)

27. Core oligosaccharide lipid A transport via ABC system (periplasm)
   ATP [cytosol] + Core oligosaccharide lipid A [cytosol] + H2O [cytosol] → ADP [cytosol] + H+ [cytosol] + Phosphate [cytosol] + Core oligosaccharide lipid A [periplasm]
   Genes: WP_078346211.1 or WP_078350763.1

28. Core oligosaccharide lipid A transport via vector (periplasm to extracellular)
   Core oligosaccharide lipid A [periplasm] → Core oligosaccharide lipid A [extracellular space]

29. O16 anitgen (x4) ligase (periplasm)
   Core oligosaccharide lipid A + (O16 antigen)x4 undecaprenyl diphosphate → H+ + (O16 antigen)x4 core oligosaccharide lipid A + Undecaprenyl diphosphate  (periplasm)

30. O16 antigen (x4) core oligosaccharide lipid A transport (periplasm to extracellular)
   (O16 antigen)x4 core oligosaccharide lipid A [periplasm] → (O16 antigen)x4 core oligosaccharide lipid A [extracellular space]

31. Endotoxin Synthesis (palmitoleoyl ACP)
   Cis-hexadec-9-enoyl-[acyl-carrier protein] (n-C16:1) + KDO(2)-lipid IV(A) → Acyl carrier protein + KDO(2)-lipid IV(A) with palmitoleoyl  (cytosol)
   Genes: WP_078346498.1

32. Endotoxin Synthesis (myristoyl transferase)
   KDO(2)-lipid IV(A) with palmitoleoyl + Myristoyl-ACP (n-C14:0ACP) → Acyl carrier protein + Cold adapted KDO(2)-lipid (A)  (cytosol)

33. Lipid (cold) A transport via ABC system (periplasm)
   ATP [cytosol] + H2O [cytosol] + Cold adapted KDO(2)-lipid (A) [cytosol] → ADP [cytosol] + H+ [cytosol] + Phosphate [cytosol] + Cold adapted KDO(2)-lipid (A) [periplasm]
   Genes: WP_078346211.1

34. Cold lipid A transport via vector (periplasm to extracellular)
   Cold adapted KDO(2)-lipid (A) [periplasm] → Cold adapted KDO(2)-lipid (A) [extracellular space]

35. Rhamanosyl-N-acetylglucosamyl-undecaprenyl diphosphate O-acetyltransferase (LPS O16 antigen biosynthesis)
   Acetyl-CoA + Rhamanosyl-N-acetylglucosamyl-undecaprenyl diphosphate → O-acetyl-rhamanosyl-N-acetylglucosamyl-undecaprenyl diphosphate + Coenzyme A  (cytosol)
   Genes: WP_078348198.1

36. Glucosyltransferase I (LPS O16 antigen biosynthesis)
   O-acetyl-rhamanosyl-N-acetylglucosamyl-undecaprenyl diphosphate + UDPglucose → Glucosyl-O-acetyl-rhamanosyl-N-acetylglucosamyl-undecaprenyl diphosphate + H+ + UDP  (cytosol)

37. Galactofuranosyltransferase (LPS O16 antigen biosynthesis)
   Glucosyl-O-acetyl-rhamanosyl-N-acetylglucosamyl-undecaprenyl diphosphate + UDP-D-galacto-1,4-furanose → Galactofuranosyl-glucosyl-O-acetyl-rhamanosyl-N-acetylglucosamyl-undecaprenyl diphosphate + H+ + UDP  (cytosol)

38. Glucosyltransferase II (LPS O16 antigen biosynthesis)
   Galactofuranosyl-glucosyl-O-acetyl-rhamanosyl-N-acetylglucosamyl-undecaprenyl diphosphate + UDPglucose → H+ + O16 antigen undecaprenyl diphosphate + UDP  (cytosol)

39. O16 antigen (flippase, cytoplasm to periplasm)
   O16 antigen undecaprenyl diphosphate [cytosol] → O16 antigen undecaprenyl diphosphate [periplasm]

40. O16 antigen polymerase (periplasm)
   2 O16 antigen undecaprenyl diphosphate → H+ + (O16 antigen)x2 undecaprenyl diphosphate + Undecaprenyl diphosphate  (periplasm)

41. O16 antigen polymerase (periplasm)
   (O16 antigen)x2 undecaprenyl diphosphate + O16 antigen undecaprenyl diphosphate → H+ + (O16 antigen)x3 undecaprenyl diphosphate + Undecaprenyl diphosphate  (periplasm)

42. O16 antigen polymerase (periplasm)
   (O16 antigen)x3 undecaprenyl diphosphate + O16 antigen undecaprenyl diphosphate → H+ + (O16 antigen)x4 undecaprenyl diphosphate + Undecaprenyl diphosphate  (periplasm)

43. Sedoheptulose 7-phosphate isomerase, EC 5.3.1.28
   Sedoheptulose 7-phosphate → D-Glycero-D-manno-heptose 7-phosphate  (cytosol)
   Genes: WP_078348189.1

44. D-glycero-D-manno-heptose 7-phosphate kinase
   ATP + D-Glycero-D-manno-heptose 7-phosphate → ADP + D-Glycero-D-manno-heptose 1,7-bisphosphate + H+  (cytosol)
   Genes: WP_078348190.1 or WP_078351300.1

45. D-glycero-D-manno-heptose 1,7-bisphosphate phosphatase
   D-Glycero-D-manno-heptose 1,7-bisphosphate + H2O → D-Glycero-D-manno-heptose 1-phosphate + Phosphate  (cytosol)
   Genes: WP_078346911.1

46. D-glycero-D-manno-hepose 1-phosphate adenyltransferase, EC 2.7.7.70
   ATP + D-Glycero-D-manno-heptose 1-phosphate + H+ → ADP-D-glycero-D-manno-heptose + Diphosphate  (cytosol)
   Genes: WP_078348190.1 or WP_078351300.1

47. ADP-D-glycero-D-manno-heptose epimerase, EC 5.1.3.20
   ADP-D-glycero-D-manno-heptose → ADP-L-glycero-D-manno-heptose  (cytosol)
   Genes: WP_078348191.1

48. Undecaprenyl phosphate transport (cytoplasm to periplasm)
   Undecaprenyl phosphate [periplasm] → Undecaprenyl phosphate [cytosol]

Subsystem: Lipopolysaccharide Biosynthesis / Recycling